Organism: Vaccinium macrocarpon
Source: MapMan bin assignment (PLAZA 5.0)

Component psRPS1 (1):
vmacro07975

Component psRPS10 (1):
vmacro22713

Component psRPS13 or mtRPS13 (2):
vmacro21512, vmacro00798

Component psRPS17 (1):
vmacro18887

Component psRPS20 (1):
vmacro09523

Component psRPS21 or mtRPS21 (2):
vmacro23156, vmacro18338

Component psPSRP2 (1):
vmacro13641

Component psPSRP3 (2):
vmacro05565, vmacro10545

Component psPSRP4 (1):
vmacro06980

Component psRPS5 (1):
vmacro15918

Component psRPS6 (2):
vmacro22558, vmacro11536

Component psRPS9 (1):
vmacro04487

MapMan bin: Protein biosynthesis > organelle machinery > plastidial ribosome > small ribosomal subunit proteome
Identifier: 17.7.2.2
Parent bin: Protein biosynthesis > organelle machinery > plastidial ribosome
Child terms with annotated genes: Protein biosynthesis > organelle machinery > plastidial ribosome > small ribosomal subunit proteome > component psRPS1 (1); Protein biosynthesis > organelle machinery > plastidial ribosome > small ribosomal subunit proteome > component psRPS10 (1); Protein biosynthesis > organelle machinery > plastidial ribosome > small ribosomal subunit proteome > component psRPS13 or mtRPS13 (2); Protein biosynthesis > organelle machinery > plastidial ribosome > small ribosomal subunit proteome > component psRPS17 (1); Protein biosynthesis > organelle machinery > plastidial ribosome > small ribosomal subunit proteome > component psRPS20 (1); Protein biosynthesis > organelle machinery > plastidial ribosome > small ribosomal subunit proteome > component psRPS21 or mtRPS21 (2); Protein biosynthesis > organelle machinery > plastidial ribosome > small ribosomal subunit proteome > component psPSRP2 (1); Protein biosynthesis > organelle machinery > plastidial ribosome > small ribosomal subunit proteome > component psPSRP3 (2); Protein biosynthesis > organelle machinery > plastidial ribosome > small ribosomal subunit proteome > component psPSRP4 (1); Protein biosynthesis > organelle machinery > plastidial ribosome > small ribosomal subunit proteome > component psRPS5 (1); Protein biosynthesis > organelle machinery > plastidial ribosome > small ribosomal subunit proteome > component psRPS6 (2); Protein biosynthesis > organelle machinery > plastidial ribosome > small ribosomal subunit proteome > component psRPS9 (1)
